UDP-alpha-D-glucuronate biosynthesis in Calcarius ornatus

Class: Nucleotide-sugar biosynthesis. Proteins placed by automatic annotation (unreviewed entries).

Sub-pathway: UDP-alpha-D-glucuronate from UDP-alpha-D-glucose
Step 1 of 1: UDP-glucose 6-dehydrogenase (EC 1.1.1.22). Genes: Ugdh (CALORN_R13055, A0A851ZYW4)
  UDP-alpha-D-glucose + 2 NAD(+) + H2O = UDP-alpha-D-glucuronate + 2 NADH + 3 H(+) [RHEA:23596]
